Organism: Mycoplasma capricolum subsp. capricolum ATCC 27343. Proteins placed by automatic annotation (unreviewed entries).

Sub-pathway: 5-amino-1-(5-phospho-D-ribosyl)imidazole-4-carboxamide from 5-amino-1-(5-phospho-D-ribosyl)imidazole-4-carboxylate
Step 2 of 2: adenylosuccinate lyase (EC 4.3.2.2). Genes: purB (MCAP_0766, Q2SR97)
  N(6)-(1,2-dicarboxyethyl)-AMP = fumarate + AMP [RHEA:16853]
  (2S)-2-[5-amino-1-(5-phospho-beta-D-ribosyl)imidazole-4-carboxamido]succinate = 5-amino-1-(5-phospho-beta-D-ribosyl)imidazole-4-carboxamide + fumarate [RHEA:23920]

Pathway: IMP biosynthesis via de novo pathway (purine metabolism) in Mycoplasma capricolum subsp. capricolum ATCC 27343.
